Organism: Streptomyces yokosukanensis. Proteins placed by automatic annotation (unreviewed entries).

Sub-pathway: pyridoxal 5'-phosphate from pyridoxine 5'-phosphate
Step 1 of 1: pyridoxal 5'-phosphate synthase (EC 1.4.3.5). Genes: pdxH (AQI95_10960, A0A124HGM9)
  pyridoxine 5'-phosphate + O2 = pyridoxal 5'-phosphate + H2O2 [RHEA:15149]
  pyridoxamine 5'-phosphate + O2 + H2O = pyridoxal 5'-phosphate + H2O2 + NH4(+) [RHEA:15817]

Pathway: pyridoxal 5'-phosphate salvage (cofactor metabolism) in Streptomyces yokosukanensis.
